EMBL GEMs Atopostipes suicloacalis DSM 15692: Murein Biosynthesis
Organism: Atopostipes suicloacalis DSM 15692
3 reactions and 4 genes.
The model file names no subsystems; reactions are grouped by the subsystem or pathway that their identifiers have in BiGG, VMH, KEGG or MetaCyc, so a group may be only a fragment of its pathway.

- 2 Undecaprenyl-diphospho-N-acetylmuramoyl-(N-acetylglucosamine)-L-ala-D-glu-meso-2,6-diaminopimeloyl-D-ala-D-ala [cytosol] → 2 H+ [cytosol] + 2 Undecaprenyl diphosphate [cytosol] + Two linked disacharide pentapeptide murein units (uncrosslinked, middle of chain) [periplasm]. Murein polymerizing transglycosylase, encoded by WP_073295231.1 or WP_073298150.1.
- Two linked disacharide pentapeptide murein units (uncrosslinked, middle of chain) → D-Alanine + Two disacharide linked murein units, pentapeptide crosslinked tetrapeptide (A2pm->D-ala) (middle of chain) in the periplasm. Murein crosslinking transpeptidase 1A:(A2pm->D-ala) (periplasm), encoded by WP_073295708.1.
- H2O + Two disacharide linked murein units, pentapeptide crosslinked tetrapeptide (A2pm->D-ala) (middle of chain) → D-Alanine + Two disacharide linked murein units, tetrapeptide corsslinked tetrapeptide (A2pm->D-ala) (middle of chain) in the periplasm. Murein D,D-carboxypeptidase (murein5px4p) (periplasm) (EC 3.4.16.4), encoded by WP_084136845.1.

Genes: WP_073295708.1, WP_084136845.1, WP_073295231.1, WP_073298150.1